L-isoleucine biosynthesis in Aspergillus ochraceoroseus

Class: Amino-acid biosynthesis. Proteins placed by automatic annotation (unreviewed entries).

Sub-pathway: 2-oxobutanoate from L-threonine
Step 1 of 1: threonine ammonia-lyase (EC 4.3.1.19). Genes: AOCH_001937 (A0A0F8V5K6)
  L-threonine = 2-oxobutanoate + NH4(+) [RHEA:22108]

Sub-pathway: L-isoleucine from 2-oxobutanoate
Step 1 of 4: acetolactate synthase (EC 2.2.1.6). Genes: AOCH_006552 (A0A0F8VKW5)
  2 pyruvate + H(+) = (2S)-2-acetolactate + CO2 [RHEA:25249]
Step 2 of 4: ketol-acid reductoisomerase (NADP(+)) (EC 1.1.1.86); ketol-acid reductoisomerase [NAD(P)(+)] (EC 1.1.1.383). Genes: AOCH_006904 (A0A0F8X899)
  (2R)-2,3-dihydroxy-3-methylbutanoate + NADP(+) = (2S)-2-acetolactate + NADPH + H(+) [RHEA:22068]
  (2R,3R)-2,3-dihydroxy-3-methylpentanoate + NADP(+) = (S)-2-ethyl-2-hydroxy-3-oxobutanoate + NADPH + H(+) [RHEA:13493]
Step 3 of 4: dihydroxy-acid dehydratase (EC 4.2.1.9). Genes: AOCH_002866 (A0A0F8W9A0)
  (2R)-2,3-dihydroxy-3-methylbutanoate = 3-methyl-2-oxobutanoate + H2O [RHEA:24809]
  (2R,3R)-2,3-dihydroxy-3-methylpentanoate = (S)-3-methyl-2-oxopentanoate + H2O [RHEA:27694]
Step 3 of 4: dihydroxy-acid dehydratase (EC 4.2.1.9). Genes: AOCH_003105 (A0A0F8WM68)
  (2R,3R)-2,3-dihydroxy-3-methylpentanoate = (S)-3-methyl-2-oxopentanoate + H2O [RHEA:27694]
  (2R)-2,3-dihydroxy-3-methylbutanoate = 3-methyl-2-oxobutanoate + H2O [RHEA:24809]

Not placed at a step:
Other members. Genes: AOCH_000915 (A0A0F8VQ70)
